D-alanine biosynthesis in Agrobacterium tomkonis CFBP 6623

Class: Amino-acid biosynthesis. Proteins placed by automatic annotation (unreviewed entries).

Sub-pathway: D-alanine from L-alanine
Step 1 of 1: alanine racemase (EC 5.1.1.1). Genes: AGR3A_Cc280086 (A0A1S7PQQ7), dadB (AGR3A_Lc80019, A0A1S7S724)
  L-alanine = D-alanine [RHEA:20249]
